Organism: Ralstonia pseudosolanacearum GMI1000. Proteins placed by automatic annotation (unreviewed entries).

Member: phenylacetate--CoA ligase (EC 6.2.1.30). Genes: paaK (RSc2875, Q8XVF6)
  2-phenylacetate + ATP + CoA = phenylacetyl-CoA + AMP + diphosphate [RHEA:20956]

Pathway: phenylacetate degradation (aromatic compound metabolism) in Ralstonia pseudosolanacearum GMI1000.
